L-methionine biosynthesis via salvage pathway in Fructobacillus pseudoficulneus

Class: Amino-acid biosynthesis. Proteins placed by automatic annotation (unreviewed entries).

Other members. Genes: FPFC_011310 (A0A3F3GV78)
